A KEGG organism pathway
Organism: Bombus huntii (Hunt bumble bee) (Eukaryotes > Animals > Insects > Hymenoptera)
Genes are placed on KEGG's reference pathway by orthology. The organism may not use every step.

## Interactions and regulation (reference wiring, genes placed by orthology)
* Key: -> activation, -| inhibition, => induced expression, =| repressed expression, --- binding, -+- dissociation, ..> indirect effect, -/- lost interaction, ... state change.
* Pex1 is linked to Pex6 (relation type not given)
* Pex13 is linked to Pex14 (relation type not given)
* Pex5 is linked to Pex14 (relation type not given)

## Genes
* Pex16 (126874792): peroxisomal membrane protein PEX16 [K13335]
* Pex3 (126868670): peroxisomal biogenesis factor 3 [K13336]
* Pex19 (126871233): peroxisomal biogenesis factor 19 [K13337]
* Pmp70 (126874493): ATP-binding cassette sub-family D member 3 [K05677; EC 7.6.2.4]
* Pex1 (126863812): peroxisome biogenesis factor 1 [K13338; EC 3.6.4.-]
* Pex6 (126869297): peroxisome assembly factor 2 [K13339; EC 3.6.4.-]
* Pex5 (126872472): peroxisomal targeting signal 1 receptor isoform X1 [K13342]
* Pex14 (126872268): peroxisomal membrane protein PEX14 [K13343]
* Pex13 (126871602): peroxisomal membrane protein PEX13 [K13344]
* Pex12 (126874527): peroxisome assembly protein 12 [K13345]
* Pex10 (126873788): peroxisome biogenesis factor 10-like [K13346; EC 2.3.2.27]
* Pex2 (126864391): peroxisome biogenesis factor 2 [K06664; EC 2.3.2.27, 2.3.2.36]
* 126864759: peroxisomal membrane protein 2 [K13347]
* 126864425: mpv17-like protein isoform X1 [K13348]
* Mpv17 (126867015): protein Mpv17 isoform X1 [K13348]
* 126874551: mpv17-like protein 2 [K13348]
* 126878105: mpv17-like protein 2 [K13348]
* Pex11ab (126868988): peroxisomal membrane protein 11B [K13352]
* Pex11c (126867342): peroxisomal membrane protein 11C [K13353]
* PMP34 (126870488): peroxisomal membrane protein PMP34 [K13354]
* Hacl (126863363): 2-hydroxyacyl-CoA lyase 1 isoform X1 [K12261; EC 4.1.2.63]
* Amacr (126865107): alpha-methylacyl-CoA racemase isoform X1 [K01796; EC 5.1.99.4]
* Acox3 (126865510): peroxisomal acyl-coenzyme A oxidase 3 [K00232; EC 1.3.3.6]
* ACOX1 (126870044): probable peroxisomal acyl-coenzyme A oxidase 1 isoform X1 [K00232; EC 1.3.3.6]
* 126870045: probable peroxisomal acyl-coenzyme A oxidase 1 [K00232; EC 1.3.3.6]
* Mfe2 (126865815): peroxisomal multifunctional enzyme type 2 [K12405; EC 1.1.1.-, 4.2.1.107, 4.2.1.119]
* ScpX (126869382): sterol carrier protein 2 [K08764; EC 2.3.1.176]
* 126868901: delta(3,5)-Delta(2,4)-dienoyl-CoA isomerase, mitochondrial [K12663; EC 5.3.3.21]
* ABCD (126874101): ATP-binding cassette sub-family D member isoform X1 [K05676; EC 7.6.2.4]
* Acsl (126865880): fatty acid CoA ligase Acsl3 isoform X1 [K01897; EC 6.2.1.3]
* 126872532: long-chain-fatty-acid--CoA ligase 1 isoform X1 [K01897; EC 6.2.1.3]
* 126866381: enoyl-CoA delta isomerase 2 isoform X1 [K13239; EC 5.3.3.8]
* 126872265: acyl-coenzyme A diphosphatase NUDT19-like isoform X1 [K13355; EC 3.6.1.77]
* 126864027: malonyl-CoA decarboxylase, mitochondrial-like [K01578; EC 4.1.1.9]
* Dhap-at (126875398): dihydroxyacetone phosphate acyltransferase [K00649; EC 2.3.1.42]
* Agps (126868723): alkyldihydroxyacetonephosphate synthase isoform X1 [K00803; EC 2.5.1.26]
* 126869799: fatty acyl-CoA reductase wat isoform X1 [K13356; EC 1.2.1.84]
* 126869801: fatty acyl-CoA reductase 1-like isoform X1 [K13356; EC 1.2.1.84]
* 126870838: fatty acyl-CoA reductase wat-like [K13356; EC 1.2.1.84]
* 126871262: putative fatty acyl-CoA reductase CG5065 isoform X1 [K13356; EC 1.2.1.84]
* FAR1 (126871263): putative fatty acyl-CoA reductase CG5065 [K13356; EC 1.2.1.84]
* 126871264: putative fatty acyl-CoA reductase CG8306 [K13356; EC 1.2.1.84]
* 126871286: putative fatty acyl-CoA reductase CG5065 [K13356; EC 1.2.1.84]
* 126871287: putative fatty acyl-CoA reductase CG5065 [K13356; EC 1.2.1.84]
* 126872632: fatty acyl-CoA reductase 1-like [K13356; EC 1.2.1.84]
* 126872656: fatty acyl-CoA reductase 1-like [K13356; EC 1.2.1.84]
* 126872657: putative fatty acyl-CoA reductase CG5065 [K13356; EC 1.2.1.84]
* 126872665: fatty acyl-CoA reductase 1-like [K13356; EC 1.2.1.84]
* 126874935: fatty acyl-CoA reductase wat-like [K13356; EC 1.2.1.84]
* 126874939: putative fatty acyl-CoA reductase CG5065 [K13356; EC 1.2.1.84]
* 126874980: fatty acyl-CoA reductase 1-like isoform X1 [K13356; EC 1.2.1.84]
* 126874981: fatty acyl-CoA reductase 1-like isoform X1 [K13356; EC 1.2.1.84]
* 126874990: fatty acyl-CoA reductase 1-like [K13356; EC 1.2.1.84]
* 126875016: putative fatty acyl-CoA reductase CG5065 [K13356; EC 1.2.1.84]
* 126875118: putative fatty acyl-CoA reductase CG5065 [K13356; EC 1.2.1.84]
* 126875121: putative fatty acyl-CoA reductase CG5065 [K13356; EC 1.2.1.84]
* 126875127: putative fatty acyl-CoA reductase CG5065 [K13356; EC 1.2.1.84]
* 126875128: putative fatty acyl-CoA reductase CG5065 [K13356; EC 1.2.1.84]
* 126875235: fatty acyl-CoA reductase wat-like [K13356; EC 1.2.1.84]
* 126863799: mevalonate kinase [K00869; EC 2.7.1.36]
* Pmvk (126873991): phosphomevalonate kinase [K13273; EC 2.7.4.2]
* Agxt (126875860): alanine--glyoxylate aminotransferase [K00830; EC 2.6.1.44, 2.6.1.45, 2.6.1.51]
* Daao2 (126868634): D-aspartate oxidase [K00273; EC 1.4.3.3]
* Daao1 (126875329): D-aspartate oxidase [K00272; EC 1.4.3.1]
* Idh (126863637): isocitrate dehydrogenase [NADP] cytoplasmic isoform X1 [K00031; EC 1.1.1.42]
* Hmgcl (126870368): hydroxymethylglutaryl-CoA lyase, mitochondrial [K01640; EC 4.1.3.4]
* Hao (126872150): 2-Hydroxyacid oxidase 1 [K11517; EC 1.1.3.15]
* Cat (126877300): catalase isoform X1 [K03781; EC 1.11.1.6]
* Prx5 (126867492): peroxiredoxin-5, mitochondrial-like [K11187; EC 1.11.1.24]
* 126874671: peroxiredoxin-5, mitochondrial-like [K11187; EC 1.11.1.24]
* Sod1 (126873752): superoxide dismutase [Cu-Zn] [K04565; EC 1.15.1.1]
* 126873957: uncharacterized protein LOC126873957 [K04565; EC 1.15.1.1]
* Sod2 (126863828): superoxide dismutase [Mn], mitochondrial [K04564; EC 1.15.1.1]
* Prx2 (126870685): peroxiredoxin 1-like [K13279; EC 1.11.1.24]
* ry (126865650): xanthine dehydrogenase isoform X1 [K00106; EC 1.17.1.4, 1.17.3.2]
* 126874765: xanthine dehydrogenase/oxidase-like isoform X1 [K00106; EC 1.17.1.4, 1.17.3.2]
* 126866304: dehydrogenase/reductase SDR family member 4 [K11147; EC 1.1.-.-]

The pathway described above: Peroxisome - Bombus huntii (Hunt bumble bee)
KEGG pathway bhun04146
Class: Cellular Processes > Transport and catabolism
